Beta-alanine biosynthesis in Aphelocoma coerulescens

Class: Amino-acid biosynthesis. Proteins placed by automatic annotation (unreviewed entries).

Member: dihydropyrimidine dehydrogenase (NADP(+)) (EC 1.3.1.2). Genes: Dpyd (APHCOE_R01798, A0A7K7BME9)
  5,6-dihydrothymine + NADP(+) = thymine + NADPH + H(+) [RHEA:58284]
  5,6-dihydrouracil + NADP(+) = uracil + NADPH + H(+) [RHEA:18093]
